# ATP-dependent chromatin remodeling - Spathaspora passalidarum
KEGG pathway spaa03082
Organism: Spathaspora passalidarum (Eukaryotes > Fungi > Ascomycetes > Pichiomycetes)
Derived from the reference map by orthology, which does not show that the pathway is active here.
Class: Genetic Information Processing > Chromosome

Genes
SPAPADRAFT_51729: hypothetical protein [K11654; EC 5.6.2.-]
SPAPADRAFT_64429: hypothetical protein [K11654; EC 5.6.2.-]
SPAPADRAFT_60934: hypothetical protein [K02326; EC 2.7.7.7]
SPAPADRAFT_63634: hypothetical protein [K10752]
SPAPADRAFT_51205: hypothetical protein [K10752]
SPAPADRAFT_70982: hypothetical protein [K10752]
SPAPADRAFT_140568: hypothetical protein [K06067; EC 3.5.1.98]
SPAPADRAFT_59836: hypothetical protein [K06067; EC 3.5.1.98]
SPAPADRAFT_141123: hypothetical protein [K11648]
SPAPADRAFT_49234: DNA ATP-dependent helicase [K11665; EC 5.6.2.-]
SPAPADRAFT_133037: hypothetical protein [K11667]
SPAPADRAFT_142267: hypothetical protein [K05610; EC 3.4.19.12]
SPAPADRAFT_58984: hypothetical protein [K04499; EC 5.6.2.4]
SPAPADRAFT_63555: hypothetical protein [K11338; EC 5.6.2.3]
SPAPADRAFT_54412: hypothetical protein [K11672]
SPAPADRAFT_53102: actin-related protein [K11673]
SPAPADRAFT_55120: hypothetical protein [K11675]
SPAPADRAFT_60755: hypothetical protein [K03140]
SPAPADRAFT_141112: hypothetical protein [K11680]
SPAPADRAFT_63456: actin-related protein [K11400]
SPAPADRAFT_70946: hypothetical protein [K11661; EC 5.6.2.-]
SPAPADRAFT_149659: hypothetical protein [K11324]
SPAPADRAFT_158257: chromatin modifying complex protein [K11341]
SPAPADRAFT_157381: hypothetical protein [K11664]
SPAPADRAFT_58123: histone H2A-1 [K11251]
SPAPADRAFT_61935: histone H2A-1 [K11251]
SPAPADRAFT_62146: hypothetical protein [K11251]
SPAPADRAFT_62853: actin-related protein [K11662]
SPAPADRAFT_142917: hypothetical protein [K11663]
SPAPADRAFT_143045: hypothetical protein [K08874]
SPAPADRAFT_54898: hypothetical protein [K11339]
SPAPADRAFT_60034: hypothetical protein [K11322]
SPAPADRAFT_52101: hypothetical protein [K11344]
SPAPADRAFT_61797: hypothetical protein [K11304; EC 2.3.1.48]
